Organism: Eragrostis curvula
Source: MapMan bin assignment (PLAZA 5.0)

4,6-dehydratase (1):
EJB05_46410

Synthase (2):
EJB05_41766, EJB05_41779

MapMan bin: Carbohydrate metabolism > nucleotide sugar biosynthesis > GDP-L-fucose biosynthesis > de novo biosynthesis
Identifier: 3.13.2.1
Parent bin: Carbohydrate metabolism > nucleotide sugar biosynthesis > GDP-L-fucose biosynthesis
Child terms with annotated genes: Carbohydrate metabolism > nucleotide sugar biosynthesis > GDP-L-fucose biosynthesis > de novo biosynthesis > GDP-D-mannose 4,6-dehydratase (MUR1) (1); Carbohydrate metabolism > nucleotide sugar biosynthesis > GDP-L-fucose biosynthesis > de novo biosynthesis > GDP-L-fucose synthase (2)
